MapMan bin: Nutrient uptake > nitrogen assimilation > systemic nitrogen signalling > signalling polypeptide (CEP)
Species: Populus trichocarpa
Database: MapMan bin assignment (PLAZA 5.0)
Identifier: 25.1.1.1
Parent bin: Nutrient uptake > nitrogen assimilation > systemic nitrogen signalling

Genes assigned to this bin (8):
- LOC112328231 (uncharacterized LOC112328231)
- LOC7474889 (precursor of CEP5)
- Potri.004G234800
- Potri.005G136700
- Potri.007G041400
- Potri.007G041500
- Potri.007G042000
- Potri.014G034500
